Corynebacterium-Pseudopelargi (paromita98/RECONSTRUCTION-OF-GENOME-SCALE-METABOLIC-MODEL): ATP biosynthesis
Organism: Corynebacterium pseudopelargi
3 reactions and 4 genes.

- H2O + ATP -> Phosphate + H+ + ADP in the cytosol. ATP phosphohydrolase (protein-secreting) (EC 7.1.2.2, 3.6.3.14), encoded by (NZ_CP033898_1_1429421_1428003 and NZ_CP033898_1_1432111_1430486) or NZ_CP033898_1_1505048_1508482 or NZ_CP033898_1_430464_431228.
- Phosphate [cytosol] + ADP [cytosol] + 4 H+ [extracellular space] -> H2O [cytosol] + 3 H+ [cytosol] + ATP [cytosol]. F(1)-ATPase (EC 7.1.2.2, 3.6.3.14), encoded by NZ_CP033898_1_1429421_1428003 and NZ_CP033898_1_1432111_1430486.
- H2O [cytosol] + 2 H+ [cytosol] + ATP [cytosol] -> Phosphate [cytosol] + ADP [cytosol] + 3 H+ [extracellular space]. ATP synthase (three protons for one ATP) (EC 7.1.2.2, 3.6.3.14), encoded by NZ_CP033898_1_1429421_1428003 and NZ_CP033898_1_1432111_1430486.

Genes: NZ_CP033898_1_1429421_1428003, NZ_CP033898_1_1432111_1430486, NZ_CP033898_1_1505048_1508482, NZ_CP033898_1_430464_431228